# Terpenoid backbone biosynthesis - Pectobacterium brasiliense
KEGG pathway pbra00900
Organism: Pectobacterium brasiliense (Prokaryotes > Bacteria > Enterobacteria > Pectobacterium)
The steps and any description are KEGG's general ones. This genome's genes are matched to them by orthology.
Class: Metabolism > Metabolism of terpenoids and polyketides

Terpenoids, also known as isoprenoids, are a large class of natural products consisting of isoprene (C5) units. There are two biosynthetic pathways, the mevalonate pathway and the non-mevalonate pathway or the MEP/DOXP pathway, for the terpenoid building blocks: isopentenyl diphosphate (IPP) and dimethylallyl diphosphate (DMAPP). The action of prenyltransferases then generates higher-order building blocks: geranyl diphosphate (GPP), farsenyl diphosphate (FPP), and geranylgeranyl diphosphate (GGPP), which are the precursors of monoterpenoids (C10), sesquiterpenoids (C15), and diterpenoids (C20), respectively. Condensation of these building blocks gives rise to the precursors of sterols (C30) and carotenoids (C40). The MEP/DOXP pathway is absent in higher animals and fungi, but in green plants the MEP/DOXP and mevalonate pathways co-exist in separate cellular compartments. The MEP/DOXP pathway, operating in the plastids, is responsible for the formation of essential oil monoterpenes and linalyl acetate, some sesquiterpenes, diterpenes, and carotenoids and phytol. The mevalonate pathway, operating in the cytosol, gives rise to triterpenes, sterols, and most sesquiterpenes.

C5 isoprenoid biosynthesis, non-mevalonate pathway (module M00096, complete in this genome)
1) D-Glyceraldehyde 3-phosphate + Pyruvate <=> 1-Deoxy-D-xylulose 5-phosphate. Pyruvate + D-Glyceraldehyde 3-phosphate <=> 1-Deoxy-D-xylulose 5-phosphate + CO2 (R05636, EC 2.2.1.7). Catalysed by 1-deoxy-D-xylulose-5-phosphate synthase: B5S52_16365.
2) 1-Deoxy-D-xylulose 5-phosphate => 2-C-Methyl-D-erythritol 4-phosphate. 2-C-Methyl-D-erythritol 4-phosphate + NADP+ <=> 1-Deoxy-D-xylulose 5-phosphate + NADPH + H+ (R05688, EC 1.1.1.267). Catalysed by 1-deoxy-D-xylulose-5-phosphate reductoisomerase: B5S52_16795.
3) 2-C-Methyl-D-erythritol 4-phosphate => 4-(Cytidine 5'-diphospho)-2-C-methyl-D-erythritol. 2-C-Methyl-D-erythritol 4-phosphate + CTP <=> 4-(Cytidine 5'-diphospho)-2-C-methyl-D-erythritol + Diphosphate (R05633, EC 2.7.7.60). Catalysed by 2-C-methyl-D-erythritol 4-phosphate cytidylyltransferase: B5S52_04915.
4) 4-(Cytidine 5'-diphospho)-2-C-methyl-D-erythritol => 2-Phospho-4-(cytidine 5'-diphospho)-2-C-methyl-D-erythritol. 4-(Cytidine 5'-diphospho)-2-C-methyl-D-erythritol + ATP <=> 2-Phospho-4-(cytidine 5'-diphospho)-2-C-methyl-D-erythritol + ADP (R05634, EC 2.7.1.148). Catalysed by 4-diphosphocytidyl-2-C-methyl-D-erythritol kinase: B5S52_11150.
5) 2-Phospho-4-(cytidine 5'-diphospho)-2-C-methyl-D-erythritol => 2-C-Methyl-D-erythritol 2,4-cyclodiphosphate. 2-Phospho-4-(cytidine 5'-diphospho)-2-C-methyl-D-erythritol <=> 2-C-Methyl-D-erythritol 2,4-cyclodiphosphate + CMP (R05637, EC 4.6.1.12). Catalysed by 2-C-methyl-D-erythritol 2,4-cyclodiphosphate synthase: B5S52_04920.
6) 2-C-Methyl-D-erythritol 2,4-cyclodiphosphate => 1-Hydroxy-2-methyl-2-butenyl 4-diphosphate. 2-C-Methyl-D-erythritol 2,4-cyclodiphosphate + 2 Reduced ferredoxin <=> 1-Hydroxy-2-methyl-2-butenyl 4-diphosphate + H2O + 2 Oxidized ferredoxin (R08689, EC 1.17.7.1). Catalysed by (E)-4-hydroxy-3-methylbut-2-enyl-diphosphate synthase: B5S52_06550. Alternatively: 1-Hydroxy-2-methyl-2-butenyl 4-diphosphate + H2O + Oxidized flavodoxin <=> 2-C-Methyl-D-erythritol 2,4-cyclodiphosphate + Reduced flavodoxin (R10859, EC 1.17.7.3). Catalysed by (E)-4-hydroxy-3-methylbut-2-enyl-diphosphate synthase: B5S52_06550.
7) 1-Hydroxy-2-methyl-2-butenyl 4-diphosphate => Isopentenyl diphosphate. 1-Hydroxy-2-methyl-2-butenyl 4-diphosphate + 2 Reduced ferredoxin + 2 H+ <=> Isopentenyl diphosphate + 2 Oxidized ferredoxin + H2O (R05884, EC 1.17.7.4). Catalysed by 4-hydroxy-3-methylbut-2-en-1-yl diphosphate reductase: B5S52_03225.
8) Isopentenyl diphosphate <=> Dimethylallyl diphosphate (R01123, EC 5.3.3.2). Catalysed by isopentenyl-diphosphate Delta-isomerase: B5S52_13780.

C10-C20 isoprenoid biosynthesis, bacteria (module M00364, complete in this genome)
1) Dimethylallyl diphosphate + Isopentenyl diphosphate => Geranyl diphosphate. Dimethylallyl diphosphate + Isopentenyl diphosphate <=> Diphosphate + Geranyl diphosphate (R01658, EC 2.5.1.1). Catalysed by farnesyl diphosphate synthase: B5S52_16360.
2) Geranyl diphosphate + Isopentenyl diphosphate => trans,trans-Farnesyl diphosphate. Geranyl diphosphate + Isopentenyl diphosphate <=> Diphosphate + trans,trans-Farnesyl diphosphate (R02003, EC 2.5.1.10). Catalysed by farnesyl diphosphate synthase: B5S52_16360.
3) trans,trans-Farnesyl diphosphate + Isopentenyl diphosphate => Geranylgeranyl diphosphate. Reaction R02061. No gene is listed for this step.

Further reactions
* trans-Anhydromevalonate 5-phosphate => Isopentenyl phosphate. trans-Anhydromevalonate 5-phosphate <=> Isopentenyl phosphate + CO2 (R12895, EC 4.1.1.126). Catalysed by flavin prenyltransferase: B5S52_07540.
* 1-Hydroxy-2-methyl-2-butenyl 4-diphosphate => Dimethylallyl diphosphate. Dimethylallyl diphosphate + 2 Oxidized ferredoxin + H2O <=> 1-Hydroxy-2-methyl-2-butenyl 4-diphosphate + 2 Reduced ferredoxin + 2 H+ (R08210, EC 1.17.7.4). Catalysed by 4-hydroxy-3-methylbut-2-en-1-yl diphosphate reductase: B5S52_03225.
* trans,trans-Farnesyl diphosphate => di-trans,poly-cis-Undecaprenyl diphosphate. trans,trans-Farnesyl diphosphate + 8 Isopentenyl diphosphate <=> di-trans,poly-cis-Undecaprenyl diphosphate + 8 Diphosphate (R06447, EC 2.5.1.31). Catalysed by undecaprenyl diphosphate synthase: B5S52_16790.
* trans,trans-Farnesyl diphosphate => all-trans-Octaprenyl diphosphate. trans,trans-Farnesyl diphosphate + 5 Isopentenyl diphosphate <=> all-trans-Octaprenyl diphosphate + 5 Diphosphate (R09248, EC 2.5.1.90). Catalysed by octaprenyl-diphosphate synthase: B5S52_18795.

Modules complete in this genome
* C10-C20 isoprenoid biosynthesis, bacteria (M00364)
* C5 isoprenoid biosynthesis, non-mevalonate pathway (M00096)
